A KEGG organism pathway
Organism: Virgibacillus natechei (Prokaryotes > Bacteria > Bacilli > Virgibacillus)
The steps and any description are KEGG's general ones. This genome's genes are matched to them by orthology.
Only part of this genome's gene assignments is listed here.

## Interactions and regulation (reference wiring, genes placed by orthology)
- Key: -> activation, -| inhibition, => induced expression, =| repressed expression, --- binding, -+- dissociation, ..> indirect effect, -/- lost interaction, ... state change.
- Orthophosphate is linked to OLD84_11935 [phoR] (relation type not given)
- walK -> yycF (phosphorylation)
- (S)-Malate is linked to dcuS (relation type not given)

## Genes
- OLD84_12000: NAD-dependent malic enzyme [K00027; EC 1.1.1.38]
- narH (OLD84_02315): nitrate reductase / nitrite oxidoreductase, beta subunit [K00371; EC 1.7.5.1, 1.7.99.-]
- narI (OLD84_02325): nitrate reductase gamma subunit [K00374; EC 1.7.5.1, 1.7.99.-]
- OLD84_14310: thiolase family protein [K00626; EC 2.3.1.9]
- OLD84_17330: acetyl-CoA C-acetyltransferase [K00626; EC 2.3.1.9]
- OLD84_15925: alkaline phosphatase [K01077; EC 3.1.3.1]
- glnA (OLD84_09460): glutamine synthetase [K01915; EC 6.3.1.2]
- dnaA (OLD84_00005): chromosomal replication initiator protein [K02313]
- flgM (OLD84_13340): negative regulator of flagellin synthesis FlgM [K02398]
- motA (OLD84_13545): chemotaxis protein MotA [K02556]
- OLD84_04115: Flp1 family type IVb pilin [K02651]
- OLD84_13535: chemotaxis protein CheA [K03407; EC 2.7.13.3]
- csrA (OLD84_13310): carbon storage regulator [K03563]
- OLD84_11935: ATP-binding protein [K07636; EC 2.7.13.3]
- walK (OLD84_19130): two-component system, OmpR family, sensor histidine kinase VicK [K07652; EC 2.7.13.3]
- yycF (OLD84_19135): two-component system, OmpR family, response regulator VicR [K07668]
- OLD84_18215: response regulator transcription factor [K07693]
- spo0A (OLD84_10625): two-component system, response regulator, stage 0 sporulation protein A [K07699]
- dcuS (OLD84_14935): two-component system, CitB family, sensor histidine kinase MalK [K11614; EC 2.7.13.3]
- OLD84_16075: TRAP transporter substrate-binding protein [K11688]
- OLD84_14475: TRAP transporter small permease [K11689]
- OLD84_16085: TRAP transporter large permease [K11690]

This pathway is Two-component system - Virgibacillus natechei.
KEGG pathway vnt02020
Class: Environmental Information Processing > Signal transduction

Two-component signal transduction systems enable bacteria to sense, respond, and adapt to changes in their environment or in their intracellular state. Each two-component system consists of a sensor protein-histidine kinase (HK) and a response regulator (RR). In the prototypical two-component pathway, the sensor HK phosphorylates its own conserved His residue in response to a signal(s) in the environment. Subsequently, the phosphoryl group of HK is transferred onto a specific Asp residue on the RR. The activated RR can then effect changes in cellular physiology, often by regulating gene expression. Two-component pathways thus often enable cells to sense and respond to stimuli by inducing changes in transcription.
